A KEGG organism pathway
Organism: Yinghuangia sp. ASG 101 (Prokaryotes > Bacteria > Actinomycetota > Yinghuangia)
Derived from the reference map by orthology, which does not show that the pathway is active here.

Reactions
  D-Glucose 1-phosphate => dTDP-glucose. dTTP + D-Glucose 1-phosphate <=> Diphosphate + dTDP-glucose (R02328, EC 2.7.7.24). Catalysed by glucose-1-phosphate thymidylyltransferase: LO772_07275.
  dTDP-glucose => dTDP-4-oxo-6-deoxy-D-glucose. dTDP-glucose <=> dTDP-4-oxo-6-deoxy-D-glucose + H2O (R06513, EC 4.2.1.46). Catalysed by dTDP-glucose 4,6-dehydratase: rfbB (LO772_07280).

The pathway described above: Acarbose and validamycin biosynthesis - Yinghuangia sp. ASG 101
KEGG pathway yia00525
Class: Metabolism > Biosynthesis of other secondary metabolites
